A KEGG organism pathway
Organism: Polypterus senegalus (gray bichir) (Eukaryotes > Animals > Fishes > other Actinopterygii)
Genes are placed on KEGG's reference pathway by orthology. The organism may not use every step.

Reaction sequence 1:
Step 1: C22970 => C22971. C22970 + H2O <=> C22971 + Hexadecanoic acid (R13398, EC 3.-.-.-). Catalysed by GPI inositol-deacylase: pgap1 (120531026).
Step 2: C22971 => C22963. C22971 + H2O <=> C22963 + Ethanolamine phosphate (R13399, EC 3.1.-.-). Catalysed by ethanolamine phosphate phosphodiesterase: mppe1 (120529872).
Step 3: C22963 => C22964. C22963 + H2O <=> C22964 + Unsaturated fatty acid (R13394, EC 3.1.1.-). Catalysed by post-GPI attachment to proteins factor 3: pgap3 (120522526).
Step 4: C22964 => C22965. C22964 + Stearoyl-CoA <=> C22965 + CoA (R13396, EC 2.3.1.-). Catalysed by post-GPI attachment to proteins factor 2: pgap2 (120523955).

Reaction sequence 2 (genes listed for only part of it):
Step 1: 1-Phosphatidyl-D-myo-inositol => (GlcNAc)1 (Ino-P)1. UDP-N-acetyl-D-glucosamine + 1-Phosphatidyl-D-myo-inositol <=> UDP + G00143 (R05916, EC 2.4.1.198). Catalysed by phosphatidylinositol N-acetylglucosaminyltransferase subunit A: piga (120523611); phosphatidylinositol N-acetylglucosaminyltransferase subunit H: pigh (120518726); phosphatidylinositol N-acetylglucosaminyltransferase subunit C: pigc (120514383); phosphatidylinositol N-acetylglucosaminyltransferase subunit Q: pigq (120541862); phosphatidylinositol N-acetylglucosaminyltransferase subunit P: pigp (120523274); dolichol phosphate-mannose biosynthesis regulatory protein: dpm2 (120536042); phosphatidylinositol N-acetylglucosaminyltransferase subunit Y: 120527091.
Step 2: (GlcNAc)1 (Ino-P)1 => (GlcN)1 (Ino-P)1. G00143 + H2O <=> G00144 + Acetate (R05917, EC 3.5.1.89). Catalysed by N-acetylglucosaminylphosphatidylinositol deacetylase: pigl (120531552).
Step 3: (GlcN)1 (Ino-P)1 => (GlcN)1 (Ino(acyl)-P)1. Reaction R05918. No gene is listed for this step.
Step 4: (GlcN)1 (Ino(acyl)-P)1 => (GlcN)1 (Ino(acyl)-P)1 (Man)1. Dolichyl phosphate D-mannose + G00145 <=> Dolichyl phosphate + G00146 (R05919, EC 2.4.1.-). Catalysed by GPI mannosyltransferase 1 subunit M: pigm (120529469).
Step 5: (GlcN)1 (Ino(acyl)-P)1 (Man)1 <=> (GlcN)1 (Ino(acyl)-P)1 (Man)2. G00146 + Dolichyl phosphate D-mannose <=> G13128 + Dolichyl phosphate (R12350, EC 2.4.1.-). Catalysed by GPI mannosyltransferase 2: pigv (120517455).
Step 6: (GlcN)1 (Ino(acyl)-P)1 (Man)2 <=> (GlcN)1 (Ino(acyl)-P)1 (Man)2 (EtN)1 (P)1. G13128 + Phosphatidylethanolamine <=> G00148 + 1,2-Diacyl-sn-glycerol (R12351, EC 2.7.-.-). Catalysed by GPI ethanolamine phosphate transferase 1: pign (120529491).
Step 7: (GlcN)1 (Ino(acyl)-P)1 (Man)2 (EtN)1 (P)1 => (GlcN)1 (Ino(acyl)-P)1 (Man)3 (EtN)1 (P)1. Dolichyl phosphate D-mannose + G00148 <=> Dolichyl phosphate + G00149 (R05922, EC 2.4.1.-). Catalysed by GPI mannosyltransferase 3: pigb (120539921).
Step 8: (GlcN)1 (Ino(acyl)-P)1 (Man)3 (EtN)1 (P)1 => (GlcN)1 (Ino(acyl)-P)1 (Man)3 (EtN)2 (P)2. Phosphatidylethanolamine + G00149 <=> 1,2-Diacyl-sn-glycerol + G13044 (R08107, EC 2.7.-.-). Catalysed by GPI ethanolamine phosphate transferase 2/3 subunit F: pigf (120516497); GPI ethanolamine phosphate transferase 3 subunit O: pigo (120532054).
Step 9: (GlcN)1 (Ino(acyl)-P)1 (Man)3 (EtN)2 (P)2 => (GlcN)1 (Ino(acyl)-P)1 (Man)3 (EtN)3 (P)3. Phosphatidylethanolamine + G13044 <=> 1,2-Diacyl-sn-glycerol + G13152 (R12702, EC 2.7.-.-). Catalysed by GPI ethanolamine phosphate transferase 2/3 subunit F: pigf; ethanolamine phosphate transferase 2 subunit G: pigg (120532275).

Further reactions:
  (GlcN)1 (Ino(acyl)-P)1 (Man)4 (EtN)1 (P)1 + Phosphatidylethanolamine => (GlcN)1 (Ino(acyl)-P)1 (Man)4 (EtN)2 (P)2. Phosphatidylethanolamine + G00140 <=> 1,2-Diacyl-sn-glycerol + G00141 (R05923, EC 2.7.-.-). Catalysed by GPI ethanolamine phosphate transferase 2/3 subunit F: pigf; GPI ethanolamine phosphate transferase 3 subunit O: pigo.
  (GlcN)1 (Ino(acyl)-P)1 (Man)4 (EtN)2 (P)2 + Phosphatidylethanolamine => (GlcN)1 (Ino(acyl)-P)1 (Man)4 (EtN)3 (P)3. Phosphatidylethanolamine + G00141 <=> 1,2-Diacyl-sn-glycerol + G00151 (R05924, EC 2.7.-.-). Catalysed by GPI ethanolamine phosphate transferase 2/3 subunit F: pigf; ethanolamine phosphate transferase 2 subunit G: pigg.
  C22972 => Hexadecanoic acid + C22966. C22972 + H2O <=> C22966 + Hexadecanoic acid (R12687, EC 3.-.-.-). Catalysed by GPI inositol-deacylase: pgap1.
  C22966 => C22967. C22966 + H2O <=> C22967 + Unsaturated fatty acid (R13395, EC 3.1.1.-). Catalysed by post-GPI attachment to proteins factor 3: pgap3.
  (GlcN)1 (Man)3 (EtN)2 (P)2 (protein)1 (Ino-P)1 => (GalNAc)1 (GlcN)1 (Man)3 (EtN)2 (P)2 (protein)1 (Ino-P)1. UDP-N-acetyl-D-galactosamine + G13046 <=> UDP + G13350 (R13390). Catalysed by post-GPI attachment to proteins factor 4: pgap4 (120538080).

Other genes on the map:
  gpaa1 (120529730): GPI-anchor transamidase subunit GAA1 [K05289]
  pigk (120514841): GPI-anchor transamidase subunit K [K05290]
  pigs (120531650): GPI-anchor transamidase subunit S [K05291]
  pigt (120543494): GPI-anchor transamidase subunit T [K05292]
  pigu (120515024): GPI-anchor transamidase subunit U [K05293]

This pathway is Glycosylphosphatidylinositol (GPI)-anchor biosynthesis - Polypterus senegalus (gray bichir).
KEGG pathway psex00563
Class: Metabolism > Glycan biosynthesis and metabolism

Cell surface proteins can be attached to the cell membrane via the glycolipid structure called glycosylphosphatidylinositol (GPI) anchor. Hundreds of GPI-anchored proteins have been identified in many eukaryotes ranging from protozoa and fungi to mammals. All protein-linked GPI anchors share a common core structure, characterized by the substructure Man (a1-4) GlcN (a1-6) myo-inositol-1P-lipid. Biosynthesis of GPI anchors proceeds in three stages: (i) preassembly of a GPI precursor in the ER membrane, (ii) attachment of the GPI to the C-terminus of a newly synthesized protein in the lumen of the ER, and (iii) lipid remodeling and/or carbohydrate side-chain modifications in the ER and the Golgi. Defects of GPI anchor biosynthesis gene result in a genetic disorder, paroxysmal nocturnal hemoglobinuria.

Modules complete in this genome:
  GPI-anchor remodeling (M00983)
